Organism: Ostreococcus lucimarinus
Source: MapMan bin assignment (Mercator4 X4, Ensembl Plants 39)

Genes assigned to this bin (1):
- OSTLU_47582 (hypothetical protein)

MapMan bin: Vesicle trafficking > regulation of membrane tethering and fusion > RAB-GTPase guanine nucleotide exchange factor (RAB-GEF) activities > VPS9 RAB5 guanine nucleotide exchange factor
Identifier: 22.9.3.1
Parent bin: Vesicle trafficking > regulation of membrane tethering and fusion > RAB-GTPase guanine nucleotide exchange factor (RAB-GEF) activities
